7,8-dihydroneopterin triphosphate biosynthesis in Flavobacterium silvisoli

Class: Cofactor biosynthesis. Proteins placed by automatic annotation (unreviewed entries).

Sub-pathway: 7,8-dihydroneopterin triphosphate from GTP
Step 1 of 1: GTP cyclohydrolase I (EC 3.5.4.16). Genes: folE (EZL74_08875, A0A4Q9YXJ4), folE (EZL74_09550, A0A4V2L4N9)
  GTP + H2O = 7,8-dihydroneopterin 3'-triphosphate + formate + H(+) [RHEA:17473]
